Organism: Polynucleobacter asymbioticus QLW-P1DMWA-1. Proteins placed by automatic annotation (unreviewed entries).

Sub-pathway: protein N(6)-(lipoyl)lysine from octanoyl-[acyl-carrier-protein]
Step 2 of 2: lipoyl synthase (EC 2.8.1.8). Genes: lipA (Pnuc_1961, A4T0A9)
  [[Fe-S] cluster scaffold protein carrying a second [4Fe-4S](2+) cluster] + N(6)-octanoyl-L-lysyl-[protein] + 2 oxidized [2Fe-2S]-[ferredoxin] + 2 S-adenosyl-L-methionine + 4 H(+) = [[Fe-S] cluster scaffold protein] + N(6)-[(R)-dihydrolipoyl]-L-lysyl-[protein] + 4 Fe(3+) + 2 hydrogen sulfide + 2 5'-deoxyadenosine + 2 L-methionine + 2 reduced [2Fe-2S]-[ferredoxin] [RHEA:16585]

Pathway: protein lipoylation via endogenous pathway (protein modification) in Polynucleobacter asymbioticus QLW-P1DMWA-1.
